(R)-mevalonate biosynthesis in Rhynchosporium graminicola

Class: Metabolic intermediate biosynthesis. Proteins placed by automatic annotation (unreviewed entries).

Sub-pathway: (R)-mevalonate from acetyl-CoA
Step 3 of 3: hydroxymethylglutaryl-CoA reductase (NADPH) (EC 1.1.1.34). Genes: RCO7_05785 (A0A1E1KB81)
  (R)-mevalonate + 2 NADP(+) + CoA = (3S)-3-hydroxy-3-methylglutaryl-CoA + 2 NADPH + 2 H(+) [RHEA:15989]
